Organism: Xylaria flabelliformis. Proteins placed by automatic annotation (unreviewed entries).

Sub-pathway: L-glutamate 5-semialdehyde from L-glutamate
Step 2 of 2: glutamate-5-semialdehyde dehydrogenase (EC 1.2.1.41). Genes: FHL15_001993 (A0A553IAH4)
  L-glutamate 5-semialdehyde + phosphate + NADP(+) = L-glutamyl 5-phosphate + NADPH + H(+) [RHEA:19541]

Sub-pathway: L-glutamate 5-semialdehyde from L-ornithine
Step 1 of 1: ornithine aminotransferase (EC 2.6.1.13). Genes: FHL15_004242 (A0A553I3K2)
  a 2-oxocarboxylate + L-ornithine = L-glutamate 5-semialdehyde + an L-alpha-amino acid [RHEA:13877]

Sub-pathway: L-proline from L-glutamate 5-semialdehyde
Step 1 of 1: pyrroline-5-carboxylate reductase (EC 1.5.1.2). Genes: FHL15_007348 (A0A553HV11)
  L-proline + NADP(+) = (S)-1-pyrroline-5-carboxylate + NADPH + 2 H(+) [RHEA:14109]

Pathway: L-proline biosynthesis (amino-acid biosynthesis) in Xylaria flabelliformis.
